Organism: Shimia thalassica. Proteins placed by automatic annotation (unreviewed entries).

Sub-pathway: S-methyl-5-thio-alpha-D-ribose 1-phosphate from S-methyl-5'-thioadenosine (phosphorylase route)
Step 1 of 1: S-methyl-5'-thioadenosine phosphorylase (EC 2.4.2.28). Genes: mtnP (PH7735_01093, A0A0P1ICN5)
  S-methyl-5'-thioadenosine + phosphate = 5-(methylsulfanyl)-alpha-D-ribose 1-phosphate + adenine [RHEA:11852]

Pathway: L-methionine biosynthesis via salvage pathway (amino-acid biosynthesis) in Shimia thalassica.
